Riboflavin/FAD biosynthesis in Anaplasma phagocytophilum HZ

Genome GCF_000013125.1 (Alphaproteobacteria); 7 of 12 orthologous groups present.

- ribA, GTP cyclohydrolase II (COG0807; EC 3.5.4.25): APH_RS05335 (WP_226988817.1, 353 aa), APH_RS05355 (WP_226988818.1, 268 aa)
- RibD1, Diaminohydroxyphosphoribosylaminopyrimidine deaminase (COG0117; EC 3.5.4.26): APH_RS00170 (WP_011450197.1, 364 aa)
- RibD2, 5-amino-6-(5-phosphoribosylamino)uracil reductase (COG1985; EC 1.1.1.193): APH_RS00170 (WP_011450197.1, 364 aa)
- RibB, 3,4-dihydroxy-2-butanone 4-phosphate synthase (COG0108; EC 4.1.99.12): APH_RS05415 (WP_011451344.1, 209 aa), APH_RS06785 (WP_230468240.1, 58 aa)
- RibE, 6,7-dimethyl-8-ribityllumazine synthase (COG0054; EC 2.5.1.78): APH_RS02315 (WP_011450653.1, 152 aa)
- RibC, Riboflavin synthase (COG0307; EC 2.5.1.9): APH_RS00500 (WP_011450260.1, 203 aa)
- RibF1, FAD synthase (COG0196; EC 2.7.7.2): APH_RS04655 (WP_044104334.1, 303 aa)
Not found in this genome: gch3 (COG2429), ArfB (COG1402), RibCA (COG1731), RifK (COG1339), RibL (COG0615)
